# Cell cycle organisation > organelle division > plastid division > FtsZ prokaryotic-tubulin filaments

Organism: Tarenaya hassleriana
Source: MapMan bin assignment (PLAZA 5.0)

Cell cycle organisation > organelle division > plastid division > FtsZ prokaryotic-tubulin filaments > component FtsZ1 (1):
- THA.LOC104811637

Cell cycle organisation > organelle division > plastid division > FtsZ prokaryotic-tubulin filaments > component FtsZ2 (2):
THA.LOC104804678, THA.LOC104804941

Identifier: 13.6.1.1
Parent bin: Cell cycle organisation > organelle division > plastid division
Child terms with annotated genes: Cell cycle organisation > organelle division > plastid division > FtsZ prokaryotic-tubulin filaments > component FtsZ1 (1); Cell cycle organisation > organelle division > plastid division > FtsZ prokaryotic-tubulin filaments > component FtsZ2 (2)
